L-cysteine biosynthesis in Sphingomonas trueperi

Class: Amino-acid biosynthesis. Proteins placed by automatic annotation (unreviewed entries).

Sub-pathway: L-cysteine from L-serine
Step 2 of 2: cysteine synthase (EC 2.5.1.47). Genes: GGR89_001681 (A0A7X6BBU7)
  O-acetyl-L-serine + hydrogen sulfide = L-cysteine + acetate [RHEA:14829]
